Path2Models BMID000000141554: Nicotinate and nicotinamide metabolism
Organism: Erwinia tasmaniensis Et1/99
19 reactions and 15 genes.
The model assigns no subsystems; reactions are grouped by the KEGG pathway of their KEGG reaction, so a group may be only a fragment of its pathway. Arrows are two-way because the pipeline did not curate directions.

reaction | equation | compartment | EC | gene rule | PMID
MNXR55085_i: L-aspartate:oxygen oxidoreductase | H(+) + hydrogen peroxide + Iminoaspartate <=> dioxygen + L-aspartate(1-) | intracellular | 1.4.3.16 | ETA_09830 | -
MNXR60407_i: L-aspartate:NADP+ oxidoreductase (deaminating) | H(+) + H(+) + Iminoaspartate + NADPH <=> L-aspartate(1-) + NADP(+) | intracellular | 1.4.1.21 | ETA_09830 | -
MNXR55081_i: L-aspartate:NAD+ oxidoreductase (deaminating) | H(+) + H(+) + NADH(2-) + Iminoaspartate <=> L-aspartate(1-) + NAD(+) | intracellular | 1.4.1.21 | ETA_09830 | -
MNXR3769_i: deamido-NAD+:ammonia ligase (AMP-forming) | H(+) + diphosphate(3-) + AMP + NAD(+) <=> NH4(+) + ATP + deamido-NAD(2-) | intracellular | 6.3.1.5, 6.3.5.1 | ETA_18510 | -
MNXR1659_i: Deamino-NAD+ nucleotidohydrolase | H2O + deamido-NAD(2-) <=> 2 H(+) + AMP + nicotinate beta-D-ribonucleotide | intracellular | 3.6.1.22, 3.6.1.9 | ETA_01730 | -
MNXR55770_i: Nicotinate-nucleotide:pyrophosphate phosphoribosyltransferase (carboxylating) | 2 H(+) + 5-phosphoribosyl diphosphate + quinolinate(2-) <=> diphosphate(3-) + CO(2) + nicotinate beta-D-ribonucleotide | intracellular | 2.4.2.19 | ETA_08030 | -
MNXR3870_i: Nicotinate D-ribonucleotide phosphohydrolase | nicotinate beta-D-ribonucleotide + H2O <=> beta-D-ribosylnicotinate + phosphate | intracellular | 3.1.3.5 | ETA_06090 or ETA_12010 or ETA_24600 or ETA_26980 | -
MNXR3856_i: Nicotinate D-ribonucleoside:orthophosphate ribosyltransferase | H(+) + nicotinate + alpha-D-ribose 1-phosphate(2-) <=> beta-D-ribosylnicotinate + phosphate | intracellular | 2.4.2.1 | ETA_06690 | -
MNXR3836_i: ATP:nicotinamide-nucleotide adenylyltransferase | H(+) + nicotinate beta-D-ribonucleotide + ATP <=> diphosphate(3-) + deamido-NAD(2-) | intracellular | 2.7.7.1, 2.7.7.18 | ETA_23500 | -
MNXR33034_i: Deamido-NAD+:L-glutamine amido-ligase (AMP-forming) | H2O + ATP + deamido-NAD(2-) + L-glutamine zwitterion <=> H(+) + diphosphate(3-) + AMP + NAD(+) + L-glutamate | intracellular | 6.3.1.5, 6.3.5.1 | ETA_18510 | -
MNXR3745_i: NAD+ phosphohydrolase | H2O + NAD(+) <=> 2 H(+) + AMP + beta-nicotinamide D-ribonucleotide | intracellular | 3.6.1.22, 3.6.1.9, 6.5.1.2 | ETA_01730 | -
MNXR3827_i: ATP:nicotinamide-nucleotide adenylyltransferase | H(+) + ATP + beta-nicotinamide D-ribonucleotide <=> diphosphate(3-) + NAD(+) | intracellular | 2.7.7.1, 2.7.7.18 | ETA_23500 | -
MNXR3759_i: ATP:NAD+ 2'-phosphotransferase | H(+) + NADP(+) + ADP <=> ATP + NAD(+) | intracellular | 2.7.1.23 | ETA_09770 or ETA_01400 | -
MNXR3771_i: NADPH:NAD+ oxidoreductase | NADPH + NAD(+) <=> NADH(2-) + NADP(+) | intracellular | 1.6.1.1, 1.6.1.2 | ETA_01400 or ETA_09770 | -
MNXR55749_i: Nicotinate D-ribonucleotide:diphosphate phosphoribosyltransferase | H(+) + nicotinate + 5-phosphoribosyl diphosphate <=> diphosphate(3-) + nicotinate beta-D-ribonucleotide | intracellular | 2.4.2.11 | ETA_21230 | -
MNXR15016_i: Nicotinamide ribonucleotide phosphohydrolase | H2O + beta-nicotinamide D-ribonucleotide <=> beta-nicotinamide D-riboside + phosphate | intracellular | 3.1.3.5 | ETA_06090 or ETA_12010 or ETA_24600 or ETA_26980 | -
MNXR4360_i: N-Ribosylnicotinamide:orthophosphate ribosyltransferase | H(+) + nicotinamide + alpha-D-ribose 1-phosphate(2-) <=> beta-nicotinamide D-riboside + phosphate | intracellular | 2.4.2.1 | ETA_06690 | -
MNXR3835_i: Nicotinamide amidohydrolase | H2O + nicotinamide <=> NH4(+) + nicotinate | intracellular | 3.5.1.19 | ETA_15630 | -
MNXR55871_i: glycerone phosphate:iminosuccinate alkyltransferase (cyclizing) | Iminoaspartate + glycerone phosphate <=> 2 H2O + quinolinate(2-) + phosphate | intracellular | 2.5.1.72 | ETA_22880 | -